Organism: Lupinus albus
Source: MapMan bin assignment (PLAZA 5.0)

Genes assigned to this bin (3):
- Lalb_Chr11g0070101
- Lalb_Chr00c24g0407071
- Lalb_Chr00c21g0405751

MapMan bin: Protein biosynthesis > organelle machinery > mitochondrial ribosome > large ribosomal subunit proteome > component mtRPL16
Identifier: 17.7.1.1.15
Parent bin: Protein biosynthesis > organelle machinery > mitochondrial ribosome > large ribosomal subunit proteome
